A KEGG organism pathway
Organism: Caenorhabditis briggsae (nematode) (Eukaryotes > Animals > other Ecdysozoa > Nematodes)
Derived from the reference map by orthology, which does not show that the pathway is active here.

Genes:
* Cbr-abt-2 (CBG_03891): Protein CBR-ABT-2 [K05641]
* Cbr-abt-4 (CBG_01265): Protein CBR-ABT-4 [K05643]
* Cbr-haf-6 (CBG_08495): Protein CBR-HAF-6 [K05655]
* Cbr-haf-7 (CBG_11616): Protein CBR-HAF-7 [K05656]
* Cbr-haf-2 (CBG_13145): Protein CBR-HAF-2 [K05656]
* Cbr-haf-9 (CBG_20243): Protein CBR-HAF-9 [K05656]
* CBG_21809: Protein CBG21809 [K05656]
* Cbr-haf-4 (CBG_22668): Protein CBR-HAF-4 [K05656]
* Cbr-haf-3 (CBG_23985): Protein CBR-HAF-3 [K05657]
* CBG_00078: Protein CBG00078 [K05658; EC 7.6.2.2]
* Cbr-pgp-14 (CBG_00079): Protein CBR-PGP-14 [K05658; EC 7.6.2.2]
* Cbr-pgp-13 (CBG_00083): Protein CBR-PGP-13 [K05658; EC 7.6.2.2]
* Cbr-pgp-12 (CBG_00086): Protein CBR-PGP-12 [K05658; EC 7.6.2.2]
* Cbr-pgp-2 (CBG_04013): Protein CBR-PGP-2 [K05658; EC 7.6.2.2]
* Cbr-pgp-9 (CBG_05664): Protein CBR-PGP-9 [K05658; EC 7.6.2.2]
* CBG_12969: Protein CBG12969 [K05658; EC 7.6.2.2]
* Cbr-pgp-11 (CBG_13356): Protein CBR-PGP-11 [K05658; EC 7.6.2.2]
* Cbr-pgp-1 (CBG_13514): Protein CBR-PGP-1 [K05658; EC 7.6.2.2]
* Cbr-pgp-4 (CBG_17356): Protein CBR-PGP-4 [K05658; EC 7.6.2.2]
* Cbr-pgp-3 (CBG_17357): Protein CBR-PGP-3 [K05658; EC 7.6.2.2]
* Cbr-pgp-7 (CBG_17569): Protein CBR-PGP-7 [K05658; EC 7.6.2.2]
* CBG_25498: Protein CBG25498 [K05658; EC 7.6.2.2]
* Cbr-hmt-1 (CBG_13182): Protein CBR-HMT-1 [K05661]
* Cbr-abtm-1 (CBG_03989): Protein CBR-ABTM-1 [K05662]
* Cbr-mrp-1 (CBG_08145): Protein CBR-MRP-1 [K05665; EC 7.6.2.3]
* Cbr-mrp-2 (CBG_08146): Protein CBR-MRP-2 [K05665; EC 7.6.2.3]
* Cbr-cft-1 (CBG_09374): Protein CBR-CFT-1 [K05665; EC 7.6.2.3]
* Cbr-mrp-5 (CBG_07659): Protein CBR-MRP-5 [K05668]
* Cbr-pmp-4 (CBG_00387): Protein CBR-PMP-4 [K05676; EC 7.6.2.4]
* Cbr-pmp-2 (CBG_11176): Protein CBR-PMP-2 [K05677; EC 7.6.2.4]
* Cbr-pmp-3 (CBG_04568): Protein CBR-PMP-3 [K05678; EC 7.6.2.8]
* Cbr-pmp-5 (CBG_18988): Protein CBR-PMP-5 [K05678; EC 7.6.2.8]

This pathway is ABC transporters - Caenorhabditis briggsae (nematode).
KEGG pathway cbr02010
Class: Environmental Information Processing > Membrane transport
